# Carbon fixation in photosynthetic organisms - Indolivaga capnocytophagoides SMU001
KEGG pathway icn00710
Organism: Indolivaga capnocytophagoides SMU001
Projected from a reference pathway through KEGG orthologs, so not all of it need apply to this organism.
Only part of this genome's gene assignments is listed here.
Class: Metabolism > Energy metabolism

Reactions
D-Glyceraldehyde 3-phosphate <=> Glycerone phosphate (R01015, EC 5.3.1.1). Catalysed by triosephosphate isomerase (TIM): tpiA (DCPSUM001_28050).
